Organism: Zea mays
Source: MapMan bin assignment (MapMan store resource 537)

Genes assigned to this bin (2):
- LOC100126363 (Inositol-pentakisphosphate 2-kinase)
- LOC100501721 (uncharacterized LOC100501721)

MapMan bin: Multi-process regulation > phosphatidylinositol and inositol phosphate system > biosynthesis > inositol phosphate kinase activities > inositol pentakisphosphate kinase (IPK1)
Identifier: 27.6.1.5.1
Parent bin: Multi-process regulation > phosphatidylinositol and inositol phosphate system > biosynthesis > inositol phosphate kinase activities
